Carbohydrate metabolism > sucrose metabolism > translocation
Zostera marina, MapMan bin assignment (PLAZA 5.0)

Identifier: 3.1.3
Parent bin: Carbohydrate metabolism > sucrose metabolism
Child terms with annotated genes: Carbohydrate metabolism > sucrose metabolism > translocation > sucrose transporter (1)

Carbohydrate metabolism > sucrose metabolism > translocation > sucrose transporter (1):
Zosma03g24650
